Organism: Sphingomonas yantingensis. Proteins placed by automatic annotation (unreviewed entries).

Sub-pathway: spermidine from putrescine
Step 1 of 1: spermidine synthase (EC 2.5.1.16). Genes: speE (FHR19_002393, A0A7W9AR49)
  S-adenosyl 3-(methylsulfanyl)propylamine + putrescine = S-methyl-5'-thioadenosine + spermidine + H(+) [RHEA:12721]

Pathway: spermidine biosynthesis (amine and polyamine biosynthesis) in Sphingomonas yantingensis.
